Organism: Eragrostis curvula
Source: MapMan bin assignment (PLAZA 5.0)

DCMP deaminase (1):
EJB05_16868

Deoxyguanidine triphosphatase (2):
EJB05_31941, EJB05_31946

MapMan bin: Nucleotide metabolism > deoxynucleotides > catabolism
Identifier: 6.3.3
Parent bin: Nucleotide metabolism > deoxynucleotides
Child terms with annotated genes: Nucleotide metabolism > deoxynucleotides > catabolism > dCMP deaminase (1); Nucleotide metabolism > deoxynucleotides > catabolism > deoxyguanidine triphosphatase (VEN4) (2)
